# cimetidine pharmacokinetics pathway

Organism: Chinchilla lanigera
Source: Rat Genome Database Pathway Ontology annotations
Evidence codes: ISO sequence orthology

The pathway of processing - absorption, distribution, metabolism or elimination - of cimetidine. Genetic variations can cause differences in the response of the organism to the drug.

Genes annotated directly (1):
- Hrh2 (histamine receptor H2): ISO from SMPDB

Identifier: PW:0002111
Parent terms: is a cimetidine drug pathway
